Organism: Homo sapiens
Evidence: text mining, prediction, high-throughput screens or automatic expansion of pathway diagrams; not curated as such by hand

Text-mined or predicted regulation:
Transcription factors without a cited paper, each regulates transcription of [this gene product]: ARID2 [ReMap, DoRothEA confidence D]; BRCA1, ZBTB33 [ENCODE-proximal]; CTCF, FOXA1 [PAZAR, DoRothEA confidence D]

Target: WDR77
Identifier: Q9BQA1
Protein name: Methylosome protein WDR77